# Protein translocation > nucleus > nucleocytoplasmic transport > cargo receptor activities > export karyopherin (XPO1)

Organism: Pisum sativum
Source: MapMan bin assignment (PLAZA 5.0)

Genes assigned to this bin (2):
- Psat2g188160
- Psat7g171680

Identifier: 23.5.1.2.9
Parent bin: Protein translocation > nucleus > nucleocytoplasmic transport > cargo receptor activities
